Pantothenate and CoA biosynthesis - Caldisericum exile
KEGG pathway cex00770
Organism: Caldisericum exile (Prokaryotes > Bacteria > Caldisericota > Caldisericum)
Derived from the reference map by orthology, which does not show that the pathway is active here.
Class: Metabolism > Metabolism of cofactors and vitamins

Coenzyme A biosynthesis, pantothenate => CoA (module M00120, complete in this genome)
(1) Pantothenate => D-4'-Phosphopantothenate. ATP + Pantothenate <=> ADP + D-4'-Phosphopantothenate (R03018, EC 2.7.1.33). Catalysed by type III pantothenate kinase: coaX (CSE_12490).
(2) D-4'-Phosphopantothenate => (R)-4'-Phosphopantothenoyl-L-cysteine. CTP + D-4'-Phosphopantothenate + L-Cysteine <=> CMP + Diphosphate + (R)-4'-Phosphopantothenoyl-L-cysteine (R04231, EC 6.3.2.5). Catalysed by phosphopantothenoylcysteine decarboxylase / phosphopantothenate---cysteine ligase: coaB (CSE_10480).
(3) (R)-4'-Phosphopantothenoyl-L-cysteine => Pantetheine 4'-phosphate. (R)-4'-Phosphopantothenoyl-L-cysteine <=> Pantetheine 4'-phosphate + CO2 (R03269, EC 4.1.1.36). Catalysed by phosphopantothenoylcysteine decarboxylase / phosphopantothenate---cysteine ligase: coaB.
(4) Pantetheine 4'-phosphate <=> Dephospho-CoA. ATP + Pantetheine 4'-phosphate <=> Diphosphate + Dephospho-CoA (R03035, EC 2.7.7.3). Catalysed by pantetheine-phosphate adenylyltransferase: coaD (CSE_09980).
(5) Dephospho-CoA => CoA. ATP + Dephospho-CoA <=> ADP + CoA (R00130, EC 2.7.1.24). Catalysed by dephospho-CoA kinase: coaE (CSE_09150).

Further reactions
  L-Valine <=> 3-Methyl-2-oxobutanoic acid. L-Valine + 2-Oxoglutarate <=> 3-Methyl-2-oxobutanoic acid + L-Glutamate (R01214, EC 2.6.1.42). Catalysed by branched-chain amino acid aminotransferase: ilvE (CSE_00070).
  CoA + Apo-[acyl-carrier protein] => Acyl-carrier protein + Adenosine 3',5'-bisphosphate. CoA + Apo-[acyl-carrier protein] <=> Adenosine 3',5'-bisphosphate + Acyl-carrier protein (R01625, EC 2.7.8.7). Catalysed by holo-[acyl-carrier protein] synthase: acpS (CSE_05640).
  5,6-Dihydrouracil <=> Uracil. 5,6-Dihydrouracil + NAD+ <=> Uracil + NADH + H+ (R00977, EC 1.3.1.1). Catalysed by dihydropyrimidine dehydrogenase (NAD+) subunit PreT: CSE_02220; dihydropyrimidine dehydrogenase (NAD+) subunit PreA: CSE_02230.
  Pantetheine => Pantetheine 4'-phosphate. ATP + Pantetheine <=> ADP + Pantetheine 4'-phosphate (R02971, EC 2.7.1.33). Catalysed by type III pantothenate kinase: coaX.
  N-((R)-Pantothenoyl)-L-cysteine => (R)-4'-Phosphopantothenoyl-L-cysteine. ATP + N-((R)-Pantothenoyl)-L-cysteine <=> ADP + (R)-4'-Phosphopantothenoyl-L-cysteine (R04391, EC 2.7.1.33). Catalysed by type III pantothenate kinase: coaX.

Modules complete in this genome
  Coenzyme A biosynthesis, pantothenate => CoA (M00120)
